RNA biosynthesis > organellar gene expression machinery > DNA-binding transcriptional regulation > regulatory factor *(mTERF11)
Solanum tuberosum, MapMan bin assignment (Mercator4 v7, UniTato)

Identifier: 14.7.3.3
Parent bin: RNA biosynthesis > organellar gene expression machinery > DNA-binding transcriptional regulation

Genes assigned to this bin (1):
- Soltu.DM.01G049330
